Mismatch repair - Parazoarcus communis
KEGG pathway acom03430
Organism: Parazoarcus communis (Prokaryotes > Bacteria > Betaproteobacteria > Parazoarcus)
Projected from a reference pathway through KEGG orthologs, so not all of it need apply to this organism.
Class: Genetic Information Processing > Replication and repair

## Genes
  mutS (CEW83_01555): DNA mismatch repair protein MutS [K03555]
  CEW83_08915: DNA mismatch repair protein MutL [K03572]
  CEW83_11370: hypothetical protein [K03657; EC 5.6.2.4]
  CEW83_20310: DNA helicase II [K03657; EC 5.6.2.4]
  CEW83_08100: exodeoxyribonuclease VII large subunit [K03601; EC 3.1.11.6]
  CEW83_07835: exodeoxyribonuclease VII small subunit [K03602; EC 3.1.11.6]
  recJ (CEW83_05345): single-stranded-DNA-specific exonuclease RecJ [K07462; EC 3.1.-.-]
  CEW83_11725: single-stranded DNA-binding protein [K03111]
  CEW83_20340: DNA polymerase III subunit alpha [K02337; EC 2.7.7.7]
  CEW83_14080: DNA polymerase III subunit beta [K02338; EC 2.7.7.7]
  CEW83_19200: DNA polymerase III subunit gamma/tau [K02343; EC 2.7.7.7]
  CEW83_20290: DNA polymerase III subunit delta [K02340; EC 2.7.7.7]
  holB (CEW83_03955): DNA polymerase III subunit delta' [K02341; EC 2.7.7.7]
  CEW83_01535: DNA polymerase III subunit epsilon [K02342; EC 2.7.7.7]
  CEW83_05930: DNA polymerase III subunit epsilon [K02342; EC 2.7.7.7]
  CEW83_06540: DNA polymerase III subunit epsilon [K02342; EC 2.7.7.7]
  CEW83_15760: ethanolamine utilization protein [K02342; EC 2.7.7.7]
  CEW83_18065: DNA polymerase III subunit epsilon [K02342; EC 2.7.7.7]
  CEW83_19165: DNA polymerase III subunit epsilon [K02342; EC 2.7.7.7]
  CEW83_09140: DNA polymerase III subunit chi [K02339; EC 2.7.7.7]
  CEW83_04820: DNA ligase (NAD(+)) LigA [K01972; EC 6.5.1.2]
